# Arabinogalactan biosynthesis - Mycobacterium - Tabrizicola piscis
KEGG pathway taw00572
Organism: Tabrizicola piscis (Prokaryotes > Bacteria > Alphaproteobacteria > Tabrizicola)
Projected from a reference pathway through KEGG orthologs, so not all of it need apply to this organism.
Class: Metabolism > Glycan biosynthesis and metabolism

Just like lipoarabinomannan (map00571), arabinogalactan (AG) is a major heteropolysaccharide found on the mycobacterium cell wall. AG consists of a linear galactan chain of galactofuranosyl (Galf) residues covalently connected to peptidoglycan (PG), with branches of three similar arabinan chains comprising arabinofuranosyl (Araf) residues. The non-reducing ends of arabinans are often covalently attached to the long fatty acids of mycolic acids. Thus, the covalently linked network of PG and mycolylated AG, termed the mycolyl-arabinogalactan-peptidoglycan (mAGP) complex, forms an exceptionally robust cell wall and provides a permeability barrier to antibiotics.

Genes:
EI545_01070: DUF2029 domain-containing protein [K16647; EC 2.4.2.47]
